Mannan Metabolism in Lutibacter flavus DSM 27993
Subsystem of EMBL GEMs Lutibacter flavus DSM 27993, a genome-scale metabolic model of Lutibacter flavus DSM 27993. It holds 6 reactions and 2 genes.
The model file names no subsystems; reactions are grouped by the subsystem or pathway that their identifiers have in BiGG, VMH, KEGG or MetaCyc, so a group may be only a fragment of its pathway.

1. Hydrolysis of galactomannan (extracellular) (GALMAN600a_e)
   149 H2O + Galactomannan (n=600 repeat units mannose, alpha-1,4 man) => 150 Galactomannan(n=4 repeat units mannose, alpha-1,4 man)  (extracellular space)
   Genes: WP_089376545.1

2. Hydrolysis of galactomannan (extracellular) (GALMAN600b_e)
   99 H2O + Galactomannan (n=600 repeat units mannose, alpha-1,4 man) => 100 Galactomannan(n=6 repeat units mannose, alpha-1,4 man)  (extracellular space)
   Genes: WP_089376545.1

3. Hydrolysis of galactomannan (extracellular) (GALMAN600c_e)
   124 H2O + Galactomannan (n=600 repeat units mannose, alpha-1,4 man) => 75 Galactomannan(n=4 repeat units mannose, alpha-1,4 man) + 50 Galactomannan(n=6 repeat units mannose, alpha-1,4 man)  (extracellular space)
   Genes: WP_089376545.1

4. Hydrolysis of glucomannan (extracellular) (GLCMAN600a_e)
   149 H2O + Glucomannan (n=600 repeat units, glc beta-1,4 man) => 150 Glucomannan (n=4 repeat units, glc beta-1,4 man)  (extracellular space)
   Genes: WP_089376545.1 and WP_089376690.1

5. Hydrolysis of glucomannan (extracellular) (GLCMAN600b_e)
   99 H2O + Glucomannan (n=600 repeat units, glc beta-1,4 man) => 100 Glucomannan (n=6 repeat units, glc beta-1,4 man)  (extracellular space)
   Genes: WP_089376545.1 and WP_089376690.1

6. Hydrolysis of glucomannan (extracellular) (GLCMAN600c_e)
   124 H2O + Glucomannan (n=600 repeat units, glc beta-1,4 man) => 75 Glucomannan (n=4 repeat units, glc beta-1,4 man) + 50 Glucomannan (n=6 repeat units, glc beta-1,4 man)  (extracellular space)
   Genes: WP_089376545.1 and WP_089376690.1